Organism: Dysgonomonas hofstadii. Proteins placed by automatic annotation (unreviewed entries).

Sub-pathway: D-glyceraldehyde 3-phosphate and beta-D-fructose 6-phosphate from D-ribose 5-phosphate and D-xylulose 5-phosphate (non-oxidative stage)
Step 2 of 3: transaldolase (EC 2.2.1.2). Genes: tal (GGR21_003479, A0A840CSA9)
  D-sedoheptulose 7-phosphate + D-glyceraldehyde 3-phosphate = D-erythrose 4-phosphate + beta-D-fructose 6-phosphate [RHEA:17053]

Sub-pathway: D-ribulose 5-phosphate from D-glucose 6-phosphate (oxidative stage)
Step 1 of 3: glucose-6-phosphate dehydrogenase (NADP(+)) (EC 1.1.1.49); glucose-6-phosphate dehydrogenase [NAD(P)(+)] (EC 1.1.1.363). Genes: zwf (GGR21_000475, A0A840CKM3)
  D-glucose 6-phosphate + NADP(+) = 6-phospho-D-glucono-1,5-lactone + NADPH + H(+) [RHEA:15841]
Step 2 of 3: 6-phosphogluconolactonase (EC 3.1.1.31). Genes: pgl (GGR21_000474, A0A840CF13)
  6-phospho-D-glucono-1,5-lactone + H2O = 6-phospho-D-gluconate + H(+) [RHEA:12556]

Pathway: pentose phosphate pathway (carbohydrate degradation) in Dysgonomonas hofstadii.
